Organism: Spirodela polyrhiza
Source: MapMan bin assignment (MapMan store resource 545)

Genes assigned to this bin (1):
- spipo0g0178100

MapMan bin: Photosynthesis > photophosphorylation > chlororespiration > NADH dehydrogenase-like (NDH) complex > subcomplex B > component PnsB3/NDF4
Identifier: 1.1.8.1.3.3
Parent bin: Photosynthesis > photophosphorylation > chlororespiration > NADH dehydrogenase-like (NDH) complex > subcomplex B
